Pathway: Pyrimidine metabolism - Leisingera caerulea
KEGG pathway lcae00240
Organism: Leisingera caerulea (Prokaryotes > Bacteria > Alphaproteobacteria > Leisingera)
Projected from a reference pathway through KEGG orthologs, so not all of it need apply to this organism.
Class: Metabolism > Nucleotide metabolism

## Pyrimidine degradation, uracil => beta-alanine, thymine => 3-aminoisobutanoate (module M00046, complete in this genome)
(1) Uracil <=> 5,6-Dihydrouracil. 5,6-Dihydrouracil + NAD+ <=> Uracil + NADH + H+ (R00977, EC 1.3.1.1). Catalysed by dihydropyrimidine dehydrogenase (NAD+) subunit PreT: K3721_07130; dihydropyrimidine dehydrogenase (NAD+) subunit PreA: preA (K3721_07135).
(2) 5,6-Dihydrouracil <=> 3-Ureidopropionate. 5,6-Dihydrouracil + H2O <=> 3-Ureidopropionate (R02269, EC 3.5.2.2). Catalysed by dihydropyrimidinase: hydA (K3721_07150), hydA (K3721_20550).
(3) 3-Ureidopropionate => beta-Alanine. 3-Ureidopropionate + H2O <=> beta-Alanine + CO2 + Ammonia (R00905, EC 3.5.1.6). Catalysed by beta-ureidopropionase / N-carbamoyl-L-amino-acid hydrolase: K3721_00190, K3721_07145, K3721_20545.
(4) New starting compound: Thymine <=> (R)-5,6-Dihydrothymine. (R)-5,6-Dihydrothymine + NAD+ <=> Thymine + NADH + H+ (R11026, EC 1.3.1.1). Catalysed by dihydropyrimidine dehydrogenase (NAD+) subunit PreT: K3721_07130; dihydropyrimidine dehydrogenase (NAD+) subunit PreA: preA.
(5) (R)-5,6-Dihydrothymine <=> (R)-3-Ureidoisobutyrate. (R)-5,6-Dihydrothymine + H2O <=> (R)-3-Ureidoisobutyrate (R03055, EC 3.5.2.2). Catalysed by dihydropyrimidinase: hydA.
(6) (R)-3-Ureidoisobutyrate => (R)-3-Amino-2-methylpropanoate. (R)-3-Ureidoisobutyrate + H2O <=> (R)-3-Amino-2-methylpropanoate + CO2 + Ammonia (R04666, EC 3.5.1.6). Catalysed by beta-ureidopropionase / N-carbamoyl-L-amino-acid hydrolase: K3721_00190, K3721_07145, K3721_20545.

## Pyrimidine ribonucleotide biosynthesis, UMP => UDP/UTP,CDP/CTP (module M00052, complete in this genome)
(1) UMP <=> UDP. ATP + UMP <=> ADP + UDP (R00158, EC 2.7.4.22). Catalysed by uridylate kinase: pyrH (K3721_09385).
(2) UDP <=> UTP. ATP + UDP <=> ADP + UTP (R00156, EC 2.7.4.6). Catalysed by nucleoside-diphosphate kinase: ndk (K3721_09955).
(3) UTP => CTP. ATP + UTP + Ammonia <=> ADP + Orthophosphate + CTP (R00571, EC 6.3.4.2). Catalysed by CTP synthase: K3721_05240. Alternatively: ATP + UTP + L-Glutamine + H2O <=> ADP + Orthophosphate + CTP + L-Glutamate (R00573, EC 6.3.4.2). Catalysed by CTP synthase: K3721_05240.
(4) CTP <=> CDP. ATP + CDP <=> ADP + CTP (R00570, EC 2.7.4.6). Catalysed by nucleoside-diphosphate kinase: ndk.

## De novo pyrimidine biosynthesis, glutamine (+ PRPP) => UMP (module M00051, partly present)
(1) L-Glutamine => Carbamoyl phosphate. 2 ATP + L-Glutamine + HCO3- + H2O <=> 2 ADP + Orthophosphate + L-Glutamate + Carbamoyl phosphate (R00575, EC 6.3.5.5). Catalysed by carbamoyl-phosphate synthase large subunit: carB (K3721_04835); carbamoyl-phosphate synthase small subunit: carA (K3721_12685).
(2) Carbamoyl phosphate => N-Carbamoyl-L-aspartate. Carbamoyl phosphate + L-Aspartate <=> Orthophosphate + N-Carbamoyl-L-aspartate (R01397, EC 2.1.3.2). Catalysed by aspartate carbamoyltransferase catalytic subunit: K3721_03110.
(3) N-Carbamoyl-L-aspartate <=> (S)-Dihydroorotate. (S)-Dihydroorotate + H2O <=> N-Carbamoyl-L-aspartate (R01993, EC 3.5.2.3). Catalysed by dihydroorotase: pyrC (K3721_03095), pyrC (K3721_10815).
(4) (S)-Dihydroorotate <=> Orotate. (S)-Dihydroorotate + Quinone <=> Orotate + Hydroquinone (R01868, EC 1.3.5.2). Catalysed by dihydroorotate dehydrogenase: K3721_06745.
(5) Orotate + 5-Phospho-alpha-D-ribose 1-diphosphate <=> Orotidine 5'-phosphate. Orotidine 5'-phosphate + Diphosphate <=> Orotate + 5-Phospho-alpha-D-ribose 1-diphosphate (R01870, EC 2.4.2.10). Catalysed by orotate phosphoribosyltransferase: K3721_10825.
(6) Orotidine 5'-phosphate => UMP. Orotidine 5'-phosphate <=> UMP + CO2 (R00965, EC 4.1.1.23). Catalysed by orotidine-5'-phosphate decarboxylase: pyrF (K3721_00300).

## Pyrimidine deoxyribonucleotide biosynthesis, UDP => dTTP (module M00938, partly present)
(1) UDP => dUDP. dUDP + Thioredoxin disulfide + H2O <=> Thioredoxin + UDP (R02018, EC 1.17.4.1). Catalysed by ribonucleoside-diphosphate reductase alpha chain: K3721_04100, K3721_08265.
(2) dUDP <=> dUTP. ATP + dUDP <=> ADP + dUTP (R02331, EC 2.7.4.6). Catalysed by nucleoside-diphosphate kinase: ndk.
(3) dUTP => dUMP. dUTP + H2O <=> dUMP + Diphosphate (R02100, EC 3.6.1.23). Catalysed by dUTP diphosphatase: dut (K3721_15090).
(4) dUMP => dTMP. dUMP + 5,10-Methylenetetrahydrofolate <=> Dihydrofolate + dTMP (R02101, EC 2.1.1.45). Catalysed by thymidylate synthase: K3721_06235.
(5) dTMP => dTDP. ATP + dTMP <=> ADP + dTDP (R02094, EC 2.7.4.9). Catalysed by dTMP kinase: tmk (K3721_12595).
(6) dTDP <=> dTTP. ATP + dTDP <=> ADP + dTTP (R02093, EC 2.7.4.6). Catalysed by nucleoside-diphosphate kinase: ndk.

## Deoxyribonucleotide biosynthesis, ADP/GDP/CDP/UDP => dATP/dGTP/dCTP/dUTP (module M00053, partly present)
(1) ADP => dADP. dADP + Thioredoxin disulfide + H2O <=> Thioredoxin + ADP (R02017, EC 1.17.4.1). Catalysed by ribonucleoside-diphosphate reductase alpha chain: K3721_04100, K3721_08265.
(2) dADP => dATP. ATP + dADP <=> ADP + dATP (R01137, EC 2.7.4.6). Catalysed by nucleoside-diphosphate kinase: ndk.
(3) New starting compound: GDP => dGDP. dGDP + Thioredoxin disulfide + H2O <=> GDP + Thioredoxin (R02019, EC 1.17.4.1). Catalysed by ribonucleoside-diphosphate reductase alpha chain: K3721_04100, K3721_08265.
(4) dGDP => dGTP. ATP + dGDP <=> ADP + dGTP (R01857, EC 2.7.4.6). Catalysed by nucleoside-diphosphate kinase: ndk.
(5) New starting compound: CDP => dCDP. dCDP + Thioredoxin disulfide + H2O <=> Thioredoxin + CDP (R02024, EC 1.17.4.1). Catalysed by ribonucleoside-diphosphate reductase alpha chain: K3721_04100, K3721_08265.
(6) dCDP <=> dCTP. ATP + dCDP <=> ADP + dCTP (R02326, EC 2.7.4.6). Catalysed by nucleoside-diphosphate kinase: ndk.
(7) New starting compound: UDP => dUDP. Reaction R02018 (K3721_04100, K3721_08265), as in step 1 of module M00938.
(8) dUDP <=> dUTP. Reaction R02331 (ndk), as in step 2 of module M00938.

## Further reactions
Uracil => UMP. UMP + Diphosphate <=> Uracil + 5-Phospho-alpha-D-ribose 1-diphosphate (R00966, EC 2.4.2.9). Catalysed by uracil phosphoribosyltransferase: upp (K3721_06635).
UMP => Uridine. UMP + H2O <=> Uridine + Orthophosphate (R00963, EC 3.1.3.5). Catalysed by 5'/3'-nucleotidase: surE (K3721_10910); 5'-nucleotidase / UDP-sugar diphosphatase: K3721_06755.
Uracil <=> Pseudouridine 5'-phosphate. Uracil + D-Ribose 5-phosphate <=> Pseudouridine 5'-phosphate + H2O (R01055, EC 4.2.1.70). Catalysed by pseudouridylate synthase: K3721_08945.
dUMP => dUDP. ATP + dUMP <=> ADP + dUDP (R02098, EC 2.7.4.9). Catalysed by dTMP kinase: tmk.
dUMP => Deoxyuridine. dUMP + H2O <=> Deoxyuridine + Orthophosphate (R02102, EC 3.1.3.5, 3.1.3.89). Catalysed by 5'/3'-nucleotidase: surE; 5'-nucleotidase: K3721_17765; 5'-nucleotidase / UDP-sugar diphosphatase: K3721_06755.
Deoxyuridine => dUMP. ATP + Deoxyuridine <=> ADP + dUMP (R02099, EC 2.7.1.21). Catalysed by thymidine kinase: K3721_04810.
Deoxyuridine <=> Uracil. Deoxyuridine + Orthophosphate <=> Uracil + 2-Deoxy-D-ribose 1-phosphate (R02484, EC 2.4.2.4). Catalysed by thymidine phosphorylase: K3721_06625, K3721_14085.
dTMP => Thymidine. dTMP + H2O <=> Thymidine + Orthophosphate (R01569, EC 3.1.3.5, 3.1.3.89). Catalysed by 5'/3'-nucleotidase: surE; 5'-nucleotidase: K3721_17765; 5'-nucleotidase / UDP-sugar diphosphatase: K3721_06755.
Thymidine => dTMP. ATP + Thymidine <=> ADP + dTMP (R01567, EC 2.7.1.21). Catalysed by thymidine kinase: K3721_04810.
Thymidine <=> Thymine + 2-Deoxy-D-ribose 1-phosphate. Thymidine + Orthophosphate <=> Thymine + 2-Deoxy-D-ribose 1-phosphate (R01570, EC 2.4.2.4). Catalysed by thymidine phosphorylase: K3721_06625, K3721_14085.
dTTP => dTMP. dTTP + H2O <=> dTMP + Diphosphate (R11323, EC 3.6.1.9, 3.6.1.-). Catalysed by nucleoside triphosphate diphosphatase: mazG (K3721_10075); nucleoside triphosphate pyrophosphatase: K3721_16055, K3721_17640.
UTP => UMP. UTP + H2O <=> UMP + Diphosphate (R00662, EC 3.6.1.9, 3.6.1.-). Catalysed by nucleoside triphosphate diphosphatase: mazG; nucleoside triphosphate pyrophosphatase: K3721_16055, K3721_17640.
CTP => CMP. CTP + H2O <=> CMP + Diphosphate (R00515, EC 3.6.1.9, 3.6.1.-). Catalysed by nucleoside triphosphate diphosphatase: mazG; nucleoside triphosphate pyrophosphatase: K3721_16055, K3721_17640.
Cytosine => Uracil. Cytosine + H2O <=> Uracil + Ammonia (R00974, EC 3.5.4.1). Catalysed by cytosine/creatinine deaminase: K3721_06165.
CMP => Cytidine. CMP + H2O <=> Cytidine + Orthophosphate (R00511, EC 3.1.3.5). Catalysed by 5'/3'-nucleotidase: surE; 5'-nucleotidase / UDP-sugar diphosphatase: K3721_06755.
CMP <=> CDP. ATP + CMP <=> ADP + CDP (R00512, EC 2.7.4.25). Catalysed by CMP/dCMP kinase: K3721_15370.
dCMP => Deoxycytidine. dCMP + H2O <=> Deoxycytidine + Orthophosphate (R01664, EC 3.1.3.5, 3.1.3.89). Catalysed by 5'/3'-nucleotidase: surE; 5'-nucleotidase: K3721_17765; 5'-nucleotidase / UDP-sugar diphosphatase: K3721_06755.
dCMP <=> dCDP. ATP + dCMP <=> ADP + dCDP (R01665, EC 2.7.4.25). Catalysed by CMP/dCMP kinase: K3721_15370.
2'-Deoxy-5-hydroxymethylcytidine-5'-diphosphate => 2'-Deoxy-5-hydroxymethylcytidine-5'-triphosphate. 2'-Deoxy-5-hydroxymethylcytidine-5'-diphosphate + ATP <=> 2'-Deoxy-5-hydroxymethylcytidine-5'-triphosphate + ADP (R00139, EC 2.7.4.6). Catalysed by nucleoside-diphosphate kinase: ndk.
Deoxycytidine => Deoxyuridine. Deoxycytidine + H2O <=> Deoxyuridine + Ammonia (R02485, EC 3.5.4.5). Catalysed by cytidine deaminase: K3721_06620.
dCTP => dUTP. dCTP + H2O <=> dUTP + Ammonia (R02325, EC 3.5.4.13). Catalysed by dCTP deaminase: K3721_10225.
Cytidine => Uridine. Cytidine + H2O <=> Uridine + Ammonia (R01878, EC 3.5.4.5). Catalysed by cytidine deaminase: K3721_06620.
5-Methylcytosine => Thymine. 5-Methylcytosine + H2O <=> Thymine + Ammonia (R01411, EC 3.5.4.1). Catalysed by cytosine/creatinine deaminase: K3721_06165.
2',3'-Cyclic UMP => 3'-UMP. 2',3'-Cyclic UMP + H2O <=> 3'-UMP (R03538, EC 3.1.4.16). Catalysed by 2',3'-cyclic-nucleotide 2'-phosphodiesterase / 3'-nucleotidase: K3721_02770; 2',3'-cyclic-nucleotide 2'-phosphodiesterase: K3721_05810.
3'-UMP => Uridine. 3'-UMP + H2O <=> Uridine + Orthophosphate (R01877, EC 3.1.3.6). Catalysed by 2',3'-cyclic-nucleotide 2'-phosphodiesterase / 3'-nucleotidase: K3721_02770; 5'/3'-nucleotidase: surE.
2',3'-Cyclic CMP => 3'-CMP. 2',3'-Cyclic CMP + H2O <=> 3'-CMP (R03929, EC 3.1.4.16). Catalysed by 2',3'-cyclic-nucleotide 2'-phosphodiesterase / 3'-nucleotidase: K3721_02770; 2',3'-cyclic-nucleotide 2'-phosphodiesterase: K3721_05810.
3'-CMP => Cytidine. 3'-CMP + H2O <=> Cytidine + Orthophosphate (R02370, EC 3.1.3.6). Catalysed by 2',3'-cyclic-nucleotide 2'-phosphodiesterase / 3'-nucleotidase: K3721_02770; 5'/3'-nucleotidase: surE.

## Compounds on the reference map, across all species
UDP; DNA; RNA; CMP; CTP; L-Glutamine; UTP; Urea; beta-Alanine; UMP; Uracil; CDP; 5-Phospho-alpha-D-ribose 1-diphosphate; Carbamoyl phosphate; Thymine; Thymidine; 3-Oxopropanoate; dCMP; Orotate; Uridine; (S)-Dihydroorotate; dTDP; dTMP; dUMP; Cytosine; Malonate; 5,6-Dihydrouracil; N-Carbamoyl-L-aspartate; dCTP; dTTP; dUTP; Cytidine; Deoxyuridine; 2-Deoxy-D-ribose 1-phosphate; dCDP; Barbiturate; Deoxycytidine; 3',5'-Cyclic CMP; 3-Hydroxypropanoate; Orotidine 5'-phosphate; Pseudouridine 5'-phosphate; (R)-3-Amino-2-methylpropanoate; dUDP; 3'-UMP; Carbamate; Pseudouridine; Methylmalonate; 2',3'-Cyclic CMP; 2',3'-Cyclic UMP; 5-Methylcytosine; 3-Ureidopropionate; 5-Hydroxymethyldeoxycytidylate; 5-Methylbarbiturate; 3'-CMP; P1,P4-Bis(5'-uridyl) tetraphosphate; 2'-Deoxy-5-hydroxymethylcytidine-5'-diphosphate; 2'-Deoxy-5-hydroxymethylcytidine-5'-triphosphate; 3-Oxo-3-ureidopropanoate; (Z)-3-Ureidoacrylate peracid; (Z)-3-Peroxyaminoacrylate; Aminoacrylate; Ureidoacrylate; 3-Oxo-3-ureidoisobutyrate; (R)-5,6-Dihydrothymine; (R)-3-Ureidoisobutyrate; 3',5'-Cyclic UMP

## Modules complete in this genome
Pyrimidine degradation, uracil => beta-alanine, thymine => 3-aminoisobutanoate (M00046)
Pyrimidine ribonucleotide biosynthesis, UMP => UDP/UTP,CDP/CTP (M00052)

## Related pathways
Pentose phosphate pathway; Arginine biosynthesis; Alanine, aspartate and glutamate metabolism; Valine, leucine and isoleucine degradation; beta-Alanine metabolism
